EMBL GEMs Kangiella sediminilitoris KCTC 23892: Exchange and demand reactions
Organism: Kangiella sediminilitoris KCTC 23892
94 reactions.

Boundary reactions, extracellular space, both ways: H2O; H+; L-Leucine; 3 Hydroxyphenylacetic acid; 3-Methylbutanoic acid; L-alanine-D-glutamate-meso-2,6-diaminoheptanedioate; L-Alanine; Chloride; L-alanine-D-glutamate-meso-2,6-diaminoheptanedioate-D-alanine; 5-Methylthio-D-ribose; Acetaldehyde; Acetate; Choline; Phosphate; Ammonium; L-Malate; L-Asparagine; L-Cysteine; D-Alanine; L-Glutamine; Glycine; Fe3+; L-Aspartate; Potassium; L-Proline; Methanol; Butyrate (n-C4:0); Benzoate; Calcium; Catechol; Citrate; L-Citrulline; Magnesium; Mn2+; Co2+; Zinc; Formate; Cold adapted KDO(2)-lipid (A); CO2; Cu2+; O2; L-Glutamate; Decanoate (n-C10:0); D-Serine; Octadecanoate (n-C18:0); Ethanol; H2; Fe2+; Folate; D-Glucose 1-phosphate; Sn-Glycero-3-phosphoethanolamine; D-Glucuronate; Glycine betaine; Glycolate; Glycerol; 4-Amino-4-deoxy-L-arabinose modified core oligosaccharide lipid A (G. metallireducens, variant 1); Guanine; Hydrogen sulfide; Hypoxanthine; Hexanoate (n-C6:0); Isobutyrate; L-Isoleucine; Myo-Inositol; KDO(2)-lipid IV(A); KDO(2)-lipid (A); L-Lactate; Nitrous oxide; Nicotinate; Nitrite; Nitrate; Nitric oxide; Octanoate (n-C8:0); Propionate (n-C3:0); L-Prolinylglycine; Pyruvate; Sulfate; L-Valine; Spermidine; Salmochelin-S4-Fe-III; Salmochelin-S4; Sulfite; Sulfur; Thymine; Toluene; Trehalose; Thiosulfate; Xanthine; Xanthosine.

Boundary reactions, cytosol, leaves the system: 2-Octaprenyl-6-hydroxyphenol; 4-Hydroxy-benzyl alcohol; 5'-deoxyribose; Heme O; Lipoate (protein bound); Siroheme.